Organism: Coffea canephora
Source: MapMan bin assignment (PLAZA 5.0)

Genes assigned to this bin (21):
Cc10_g02780 Cc03_g04550 Cc06_g23620 Cc11_g10180 Cc03_g04540 Cc10_g15380 Cc03_g04560 Cc06_g09070 Cc07_g08840 Cc09_g07830 Cc11_g01680 Cc00_g14020 Cc08_g07790 Cc01_g12150 Cc02_g17480 Cc02_g03710 Cc00_g14010 Cc02_g22540 Cc03_g04570 Cc11_g10190 Cc02_g39890

MapMan bin: Lipid metabolism > fatty acid biosynthesis > endoplasmic reticulum-localized fatty acid elongase (FAE) system > fatty acid elongation complex > condensing enzyme activities > 3-ketoacyl-CoA synthase (KCS)
Identifier: 5.1.6.1.4.1
Parent bin: Lipid metabolism > fatty acid biosynthesis > endoplasmic reticulum-localized fatty acid elongase (FAE) system > fatty acid elongation complex > condensing enzyme activities
